Riboflavin/FAD biosynthesis in Plantibacter sp. PA-3-X8

Genome GCF_003856975.1 (Actinomycetota); 8 of 12 orthologous groups present.

- ribA, GTP cyclohydrolase II (COG0807; EC 3.5.4.25): EAO79_RS17190 (WP_124769723.1, 427 aa)
- RibD1, Diaminohydroxyphosphoribosylaminopyrimidine deaminase (COG0117; EC 3.5.4.26): EAO79_RS17180 (WP_241160917.1, 358 aa)
- RibD2, 5-amino-6-(5-phosphoribosylamino)uracil reductase (COG1985; EC 1.1.1.193): EAO79_RS10640 (WP_124768958.1, 260 aa), EAO79_RS17180 (WP_241160917.1, 358 aa)
- RibB, 3,4-dihydroxy-2-butanone 4-phosphate synthase (COG0108; EC 4.1.99.12): EAO79_RS17190 (WP_124769723.1, 427 aa)
- RibE, 6,7-dimethyl-8-ribityllumazine synthase (COG0054; EC 2.5.1.78): EAO79_RS17195 (WP_064294813.1, 156 aa)
- RibC, Riboflavin synthase (COG0307; EC 2.5.1.9): EAO79_RS17185 (WP_079707344.1, 231 aa)
- RibF1, FAD synthase (COG0196; EC 2.7.7.2): EAO79_RS15830 (WP_079707151.1, 310 aa)
- RibL, FAD synthase (COG0615; EC 2.7.7.2): EAO79_RS08460 (WP_124768707.1, 159 aa)
Not found in this genome: gch3 (COG2429), ArfB (COG1402), RibCA (COG1731), RifK (COG1339)
